Ligand: SPN
Organism: Equus caballus

Receptors in cell-cell communication lists:
SIGLEC1: listed by ConnectomeDB2025; inferred from the human pair; PMID 11238599